Vitamin B12 metabolism in Klebsiella oxytoca ERR2221399
Subsystem of AGORA2 Klebsiella oxytoca ERR2221399, a genome-scale metabolic model of Klebsiella oxytoca ERR2221399, version 2.01. It holds 26 reactions and 19 genes.
Reactions are grouped by the subsystem they have in other AGORA2 strains.

1. Cobinamide adenyltransferase, EC 2.5.1.17
   ATP + Cobinamide + proton <=> Adenosyl cobinamide + triphosphate(5-)  (cytoplasm)
   Genes: ERR2221399.contigs.RAST.CDS.4261 or ERR2221399.contigs.RAST.CDS.2513
   MetaNetX MNXR81868

2. Adenosyl cobinamide kinase, EC 2.7.1.156
   Adenosyl cobinamide + ATP => Adenosyl cobinamide phosphate + ADP + proton  (cytoplasm)
   Genes: ERR2221399.contigs.RAST.CDS.1567 or ERR2221399.contigs.RAST.CDS.3984
   MetaNetX MNXR81559

3. Adenosyl cobinamide phosphate guanyltransferase, EC 2.7.1.156
   Adenosyl cobinamide phosphate + GTP + proton => Adenosine-GDP-cobinamide + Diphosphate  (cytoplasm)
   Genes: ERR2221399.contigs.RAST.CDS.1567 or ERR2221399.contigs.RAST.CDS.3984
   MetaNetX MNXR356

4. Adenosylcobalamin 5-phosphate synthase, EC 3.1.3.73
   Adenosine-GDP-cobinamide + N1-(alpha-D-ribosyl)-5,6-dimethylbenzimidazole => Adenosylcobalamin + GMP + proton  (cytoplasm)
   Genes: ERR2221399.contigs.RAST.CDS.1568
   MetaNetX MNXR81563

5. Adenosyl cobinamide kinase (GTP), EC 2.7.1.156
   Adenosyl cobinamide + GTP => Adenosyl cobinamide phosphate + GDP + proton  (cytoplasm)
   Genes: ERR2221399.contigs.RAST.CDS.3984 or ERR2221399.contigs.RAST.CDS.1567
   MetaNetX MNXR85460

6. NADH cobIIalamin oxidoreductase, EC 1.16.1.4
   2 Cob(I)alamin + proton + Nicotinamide adenine dinucleotide <=> 2 Cob(II)alamin + Nicotinamide adenine dinucleotide - reduced  (cytoplasm)
   Genes: ERR2221399.contigs.RAST.CDS.4021
   MetaNetX MNXR84736

7. precorrin-8X methylmutase, EC 5.4.1.2
   cobalt-precorrin 8 <=> Cobyrinate  (cytoplasm)
   Genes: ERR2221399.contigs.RAST.CDS.3999
   MetaNetX MNXR82041

8. Oxygen Independent coproporphyrinogen-III oxidase, EC 1.3.99.22
   2 S-Adenosyl-L-methionine + Coproporphyrinogen III => 2 Carbon dioxide + 2 5-Deoxyadenosine + 2 L-methionine + Protoporphyrinogen IX  (cytoplasm)
   Genes: ERR2221399.contigs.RAST.CDS.2666
   MetaNetX MNXR1273

9. protoporphyrinogen oxidase (anaerobic), EC 1.3.3.4
   3 Fumarate + Protoporphyrinogen IX => Protoporphyrin + 3 Succinate  (cytoplasm)
   Genes: ERR2221399.contigs.RAST.CDS.679
   MetaNetX MNXR69778

10. cob(I)yrinic acid a,c-diamide adenosyltransferase, EC 2.5.1.17
   ATP + Cob(I)yrinate a,c diamide + proton => Adenosyl cobyrinate diamide + triphosphate(5-)  (cytoplasm)
   Genes: ERR2221399.contigs.RAST.CDS.4261 or ERR2221399.contigs.RAST.CDS.2513
   MetaNetX MNXR82082

11. adenosylcobyric acid synthase (glutamine-hydrolysing), EC 6.3.5.10
   Adenosyl cobyrinate diamide + 4 ATP + 4 L-glutamine + 4 Water => adenosyl-cobyric acid + 4 ADP + 4 L-glutamate + 4 proton + 4 hydrogenphosphate  (cytoplasm)
   Genes: ERR2221399.contigs.RAST.CDS.3985
   MetaNetX MNXR81554

12. adenosylcobinamide-phosphate synthase, EC 6.3.1.10
   adenosyl-cobyric acid + 1-Aminopropan-2-ol + ATP => Adenosyl cobinamide + ADP + proton + hydrogenphosphate  (cytoplasm)
   Genes: ERR2221399.contigs.RAST.CDS.4000
   MetaNetX MNXR81553

13. adenosylcobinamide-phosphate synthase, EC 6.3.1.10
   adenosyl-cobyric acid + D-1-Aminopropan-2-ol O-phosphate + ATP => Adenosyl cobinamide phosphate + ADP + proton + hydrogenphosphate  (cytoplasm)
   Genes: ERR2221399.contigs.RAST.CDS.4000
   MetaNetX MNXR469

14. precorrin-3B C17-methyltransferase, EC 2.1.1.131
   S-Adenosyl-L-methionine + Precorrin 3B => S-Adenosyl-L-homocysteine + 3 proton + Precorrin 4  (cytoplasm)
   Genes: ERR2221399.contigs.RAST.CDS.3993
   MetaNetX MNXR4114

15. S adenosyl L methionine precorrin 1 C methyltransferase
   S-Adenosyl-L-methionine + Precorrin 1 <=> S-Adenosyl-L-homocysteine + dihydrosirohydrochlorin  (cytoplasm)
   Genes: ERR2221399.contigs.RAST.CDS.894 or ERR2221399.contigs.RAST.CDS.3084
   MetaNetX MNXR6043

16. S adenosyl L methionine uroporphyrinogen III C methyltransferase
   S-Adenosyl-L-methionine + Uroporphyrinogen III <=> S-Adenosyl-L-homocysteine + proton + Precorrin 1  (cytoplasm)
   Genes: ERR2221399.contigs.RAST.CDS.894 or ERR2221399.contigs.RAST.CDS.3084
   MetaNetX MNXR5475

17. precorrin-2 C20-methyltransferase, EC 2.1.1.130
   S-Adenosyl-L-methionine + dihydrosirohydrochlorin => S-Adenosyl-L-homocysteine + proton + Precorrin 3 A  (cytoplasm)
   Genes: ERR2221399.contigs.RAST.CDS.3990
   MetaNetX MNXR4115

18. precorrin-4 C11-methyltransferase, EC 2.1.1.133
   S-Adenosyl-L-methionine + Precorrin 4 => S-Adenosyl-L-homocysteine + proton + Precorrin 5  (cytoplasm)
   Genes: ERR2221399.contigs.RAST.CDS.3995
   MetaNetX MNXR4113

19. precorrin-8X methylmutase, EC 5.4.1.2
   proton + Precorrin 8 => Hydrogenobyrinate  (cytoplasm)
   Genes: ERR2221399.contigs.RAST.CDS.3999
   MetaNetX MNXR83577

20. alpha-ribazole 5-phosphate phosphatase, EC 3.1.3.-
   N1-(5-Phospho-alpha-D-ribosyl)-5,6-dimethylbenzimidazole + Water => hydrogenphosphate + N1-(alpha-D-ribosyl)-5,6-dimethylbenzimidazole  (cytoplasm)
   Genes: ERR2221399.contigs.RAST.CDS.4179
   MetaNetX MNXR4671

21. sirohydrochlorin cobaltochelatase, irreversible, EC 4.99.1.3
   Co2+ + sirohydrochlorin => cobalt-precorrin 2 + proton  (cytoplasm)
   Genes: ERR2221399.contigs.RAST.CDS.3991
   MetaNetX MNXR85382

22. precorrin-2 C20-methyltransferase, EC 2.1.1.130
   S-Adenosyl-L-methionine + cobalt-precorrin 2 => S-Adenosyl-L-homocysteine + cobalt-precorrin 3 + proton  (cytoplasm)
   Genes: ERR2221399.contigs.RAST.CDS.3990
   MetaNetX MNXR82029

23. precorrin-3B C17-methyltransferase, EC 2.1.1.131
   S-Adenosyl-L-methionine + cobalt-precorrin 3 => S-Adenosyl-L-homocysteine + cobalt-precorrin 4  (cytoplasm)
   Genes: ERR2221399.contigs.RAST.CDS.3993
   MetaNetX MNXR68567

24. precorrin-4 C11-methyltransferase, EC 2.1.1.133
   S-Adenosyl-L-methionine + cobalt-precorrin 4 => S-Adenosyl-L-homocysteine + cobalt-precorrin 5 + proton  (cytoplasm)
   Genes: ERR2221399.contigs.RAST.CDS.3995
   MetaNetX MNXR68568

25. sirohydrochlorin ferrochelatase, EC 2.1.1.107, 1.3.1.76, 4.99.1.4
   Fe2+ + sirohydrochlorin => 3 proton + Siroheme  (cytoplasm)
   Genes: ERR2221399.contigs.RAST.CDS.3991 or ERR2221399.contigs.RAST.CDS.894 or ERR2221399.contigs.RAST.CDS.3084
   MetaNetX MNXR69900

26. threonine-phosphate decarboxylase, EC 4.1.1.81
   proton + L-Threonine O-3-phosphate => D-1-Aminopropan-2-ol O-phosphate + Carbon dioxide  (cytoplasm)
   Genes: ERR2221399.contigs.RAST.CDS.4027
   MetaNetX MNXR5061